Organism: Pichia inconspicua. Proteins placed by automatic annotation (unreviewed entries).

Sub-pathway: L-serine from 3-phospho-D-glycerate
Step 1 of 3: phosphoglycerate dehydrogenase (EC 1.1.1.95); 2-oxoglutarate reductase (EC 1.1.1.399). Genes: CANINC_000164 (A0A4T0X6T1)
  (2R)-3-phosphoglycerate + NAD(+) = 3-phosphooxypyruvate + NADH + H(+) [RHEA:12641]
  (R)-2-hydroxyglutarate + NAD(+) = 2-oxoglutarate + NADH + H(+) [RHEA:49612]
Step 2 of 3: phosphoserine transaminase (EC 2.6.1.52). Genes: CANINC_002745 (A0A4T0X0E1)
  O-phospho-L-serine + 2-oxoglutarate = 3-phosphooxypyruvate + L-glutamate [RHEA:14329]
  4-(phosphooxy)-L-threonine + 2-oxoglutarate = (R)-3-hydroxy-2-oxo-4-phosphooxybutanoate + L-glutamate [RHEA:16573]

Not placed at a step:
Other members. Genes: CANINC_005014 (A0A4T0WW37)

Pathway: L-serine biosynthesis (amino-acid biosynthesis) in Pichia inconspicua.
